Organism: Humulus lupulus

Inferred computationally, by protein orthology, from the curated rice pathway; names of forms and residue numbers follow that pathway's proteins.

Steps:

Step 1. Expression of ARF3
Outputs: HUMLU_hap_001036F_003.g3.t2
Location: nucleoplasm

Genes (1): HUMLU_hap_001036F_003.g3.t2

Name of the pathway: Lateral root emergence
Plant Reactome R-HLH-9675304; GO: lateral root development (GO:0048527)

Parent pathway: Lateral root development